Androgen receptor signaling
Organism: Danio rerio. WikiPathways WP138.
This pathway was inferred from Homo sapiens pathway WP138.gpml (WP138_r140882) with a 89.0% conversion rate.
Classified as: androgen signaling pathway

Androgens, mainly testosterone and 5alpha-dihydrotestosterone (DHT) play significant role in the growth and development of the male reproductive organs. These steroid hormones bring about their biological functions through their associations with Androgen receptor (AR), a 110 KDa ligand dependent transcription factor that falls under the group of nuclear receptor superfamily. DHT binds the receptor with high affinity compared to testosterone. The AR gene is located in the X chromosome at Xq11-12 site. AR is cytosolic protein, which in the ligand unbound state, is present as a complex with various Heat shock proteins primarily Hsp70, 90 and 56 as well as p23. Upon ligand binding, it dissociates from the complex. AR is found to be expressed in a number of tissues and cells including prostate, testis, seminal vesicle, epididymis, skin, skeletal muscle, cardiac muscle, liver and central nervous system. The protein has four functional domains- an N terminal domain (NTD), a DNA binding domain (DBD), a hinge region and a Ligand binding Domain (LBD). The DBD is a 658 amino acid residue region that has ZNF motifs which allows it bind to DNA. The rest of the domains are involved in dimerization and ligand binding. Two phosphorylation events are proposed to play very important role in the activation of the receptor upon ligand binding. The first phosphorylation event releases the ligand binding domain for hormone binding. The subsequent phosphorylation event is triggered upon hormone binding. Activated AR upon ligand binding undergoes conformational change to form a homodimer and interacts tightly with the Androgen Response Element (ARE). The androgen receptor is known to bind to many co-regulators at different time points and in different cell types. This DNA protein complex triggers the expression of various target genes that are associated with the male phenotype. Modulation of the AR activity is carried out by several transcription factors like ARA70, TR4, SRC family members and CBP/p300 and other associated proteins. FXXLF and WXXLF motifs containing coactivators such as the p160 members bind with the AF2 region of the Ligand Binding Domain of the AR. Androgen receptors are known to induce apoptosis under certain conditions. Various regulators that regulate androgen induced apoptosis include BRCA1 and Smad3 and Akt. Mutation in AR are also known to be associated in a number of diseases including spinal and bulbar muscular atrophy (SBMA) or Kennedy's disease and Androgen Insensitivity syndrome (AIS). Abnormal amplification of the androgen gene as well as deregulation of AR gene expression have been shown to be associated with prostate cancer.

Please access this pathway in the NetSlim database.

If you use this pathway, please cite following paper:
Kandasamy, K., Mohan, S. S., Raju, R., Keerthikumar, S., Kumar, G. S. S., Venugopal, A. K., Telikicherla, D., Navarro, J. D., Mathivanan, S., Pecquet, C., Gollapudi, S. K., Tattikota, S. G., Mohan, S., Padhukasahasram, H., Subbannayya, Y., Goel, R., Jacob, H. K. C., Zhong, J., Sekhar, R., Nanjappa, V., Balakrishnan, L., Subbaiah, R., Ramachandra, Y. L., Rahiman, B. A., Prasad, T. S. K., Lin, J., Houtman, J. C. D., Desiderio, S., Renauld, J., Constantinescu, S. N., Ohara, O., Hirano, T., Kubo, M., Singh, S., Khatri, P., Draghici, S., Bader, G. D., Sander, C., Leonard, W. J. and Pandey, A. (2010). NetPath: A public resource of curated signal transduction pathways.  Genome Biology . 11:R3.

Proteins on this pathway have targeted assays available via the CPTAC Assay Portal

Steps of the pathway:
- ar leads to rack1 (Stimulation of Androgen receptor with DHT induces the interaction of ligand binding domain of AR with RACK1 in LNCaP cells(cell line))
- ar leads to ptk2ab {P} (dashed line)
- ar leads to src {P} (Androgen stimulation leads to interaction of androgen receptor with SRC and p85 alpha subunit of PI3-kinase in HEK293 cells.)
- ptk2ab {P} leads to pik3r1 {P} (dashed line)
- src {P} leads to pik3r1 {P} (dashed line)
- ar {P} leads to LO018309.1 (LOC571431) (Stimulation with synthetic androgen R1881 induces the interaction of AR with EGFR in PC3 cells.)
- ar {P} leads to flna (hinge region of AR interacts with FLNA in a ligand enhanced manner in LNCaP cells (cell line))
- ar {P} leads to cav1 (DHT stimulation leads to the interaction between AR and CAV1 in PC3 cell lines.; Overexpression of CAV1 enhances AR-mediated transcriptional activity and increases the sensitivity of AR to ligand-dependent activation in HEK 293 cells.)
- ar {P} leads to ptenb (Stimulation of Androgen receptor with DHT induces the interaction of Androgen receptor with PTEN in LNCaP cells.)
- cdc42 leads to RHOA (dashed line)
- pik3r2 {P} leads to rac1a {GTP} (dashed line; DHT and testosterone induces activation of Rac1and CDC42 in LNCaP cells.)
- pik3r2 {P} leads to LO018430.2 {P} (inhibited by ptenb; dashed line)
- RHOB leads to rock1 (dashed line; Testosterone stimulation leads to the activation of ROCK1 in DU145 and LNCaP cells.)
- rock2a leads to limk2 {P} (dashed line; Testosterone stimulation induces phoshorylation of LIMK2 in vitro.)
- limk2 {P} leads to DSTN {P} (dashed line; Testpsterone stimulation induces destrin phosphorylation in vitro)
- DSTN {P} leads to Actin polymerization (dashed line; Activation of RhoA/B and ROCK is implicated in membrane androgen receptor-dependent actin polymerization.)
- ube2ia leads to ar (Testosterone induces the sumoylation of Androgen receptor in HeLa cells.)
- fkbp4 leads to ar (Stimulation with DHT induces the interaction of FKBP52 with AR in rabbit reticulocyte.)
- stub1 leads to ar (Stimulation with DHT induces the interaction of CHIP with NH2-terminal conserved motif of AR in COS-7 cells. CHIP functions as a negative regulator of AR transcriptional activity by promoting AR degradation.)
- ar leads to ar (dashed line)
- ar leads to ETV5 (DHT induces interaction between AR and ERM in CV-1 cells.)
- ccne1 leads to ar (Androgen receptor interacts with CCNE1 in MDAH041 cells.)
- psmc3ip leads to ar (AR interacts with TBPIP both in the presence and absence of DHT in LNCaP cells and in vitro. It acts as a positive regulator of AR transactivation.)
- zmiz1b leads to ar (Stimulation with DHT induces the interaction of androgen receptor with Zimp10 in CV1 cells. hZimp10 is capable of enhancing the sumoylation of AR.)
- creb1b {P} leads to ar (Stimulation with DHT induces interaction of AR with CREB and this interaction is mediated by CBP in COS 7 cells.)
- TGFB1I1 leads to ar (AR interacts with ARA55 in H1299 human lung cancer cells in a ligand dependent manner.)
- sirt1 leads to ar (SIRT1, a corepressor interacts with the conserved lysine motif of Androgen receptor in LNCaP cells.)
- prdx1 leads to ar (Stimulation with DHT induces the interaction between Androgen Receptor and PRDX1 in COS-7 cells.)
- pias4b leads to ar (DNA binding domain of AR interacts with PIAS4 in vitro.)
- ccnd1 leads to ar (N-terminal domain of AR interacts with Cyclin D1 in CV1 and LNCaP cells in a ligand-dependent manner and inhibits its transcriptional ability.)
- rad9a leads to ar (Ligand binding domain of AR interacts with RAD9 in 293T cells and CWR22R cell lines.)
- daxx leads to ar (Stimulation with Androgen induces the interaction of DAXX with N-terminal and the DNA-binding domain of AR in LNCaP and COS-1 cells.)
- KAT5 leads to ar (KAT5 acetylates AR in COS-7 cells.)
- ctnnb2 leads to ar (On stimulation with DHT, CTNNB1 interacts with AR in CV1 cells.; On stimulation with DHT, interaction of androgen receptor with TCF4 in CV1 cells.)
- CABZ01061592.1 (LOC558876) leads to ar (DHT induces the interaction between AR and ARA54 in HepG2, DU145 cells and enhances trans-activation of AR.)
- kat2b leads to ar (PCAF acetylates AR at Lys-631, Lys-633, Lys-634by and thus enhances AR activity.)
- smarce1 leads to ar (Stimulation with DHT induces the interaction between Androgen receptor and BAF57 in LNCaP and LB1-Luc cells.)
- znf318 leads to ar (Stimulatio nwith DHT induces the interaction of TZF with activation function-1 (AF-1) domain of AR in LNCaP cells.)
- crebbpa leads to ar (AR interacts with CBP in COS-1 cells.)
- rb1 leads to ar (Stimualtion with DHT induces the interaction of NT and DB domain of AR with RB in DU145 cells.)
- chico leads to ar (R1881 induces the interaction of AES with N-terminal region of AR in PC3 cells. AES is acts as repressor of AR.)
- foxo1b leads to ar (Foxo1 is recruited by liganded AR to the chromatin of AR target gene promoters, where it interferes with AR-DNA interactions.)
- nr0b2b leads to ar (On AR ligand dependant activation, NR0B2 interacts with AR at the NTD and LBD domain and inhibits AR transcriptional activity in yeast cells and CV-1 and CHO cells respectively.)
- nr2c2 leads to ar (DHT induces TR4 interaction with Androgen receptor in H1299 cells.)
- calr leads to ar (On androgen stimulation, CALR interacts with AR in PC3 and Cos-7 cells and inhibits AR transcriptional activities in vivo.)
- ep300b leads to ar (On stimulation by DHT, EP300 acetylates ARat Lys residues at 631, 633,634 in DU145 cells.)
- jun leads to ar (Stimulation with Androgen induces the interaction of region of AR between the DNA and ligand binding domains with the leucine zipper region of c-Jun in a ligand dependent manner in LNcap cells. c-Jun acts as both activator and repressor of AR.)
- carm1 leads to ar (CARM1 an activator of AR interacts with AR.)
- kdm1a leads to ar (Stimulation with Androgen induces the interaction of LSD1 with AR in mouse testis. LSD1 demethylates histone and stimulate androgen receptor-dependent gene transcription.)
- park7 leads to ar (Androgen stimulates the interaction between Androgen receptor and PARK7 in LNCaP cells.)
- ncor1 leads to ar (Stimulation with androgen induces the interaction of LBD domain of NCOR with AR in LNCaP cells.)
- fhl2a leads to ar (Stimulation with androgen receptor with DHT induces the interaction of androgen receptor with FHL2 in CV1 cells.)
- smad4a leads to ar (Stimulation with androgen induces the interaction of SMAD4 with DB and LB domains of AR in LNCaP cells.)
- ncoa4 leads to ar (DHT and testosterone induces the interaction between AR and ARA70 in HepG2, DU145 cells and yeast.)
- ncoa3 leads to ar (DHT induces the interaction of NCOA3 with N-terminal and ligand binding domiains of Androgen receptor in Yeast cells.)
- bag1 leads to ar (BAG1L interacts with NH2-terminal region of AR in COS-7 cells.)
- gsk3ba leads to ar (Upon stimulation of Androgen receptor with androgen leads to the interaction and phosphorylation of ligand binding domain of AR by GSK3beta in DU-145, LNCaP , PC3 and COS-1 cells(cell line). This results in the suppression of androgen receptor activity.)
- patz1 leads to ar (Stimulation with androgen induces the interaction of AR with PATZ in CV-1 cells.)
- patz1 leads to rnf4 (PATZ1 interacts with RNF4 in CV-1 cells.)
- rnf4 leads to ar (AR interacts with RNF4 in CV-1 cells.)
- mdm2 leads to ar (AR and HDAC1 are ubiquitinated by MDM2 in response to Androgen in LNCaP cells.)
- mdm2 leads to hdac1 (AR and HDAC1 are ubiquitinated by MDM2 in response to Androgen in LNCaP cells.)
- hdac1 leads to ar (On androgen stimulation, HDAC1 interacts with AR and induces the deacetylation of AR in COS-7 cells.)
- pias2 leads to ar (Testosterone induces the interaction between Androgen Receptor and ARIP3 in HeLa, COS-1 and mammalian cells and in vitro.; low amounts of coexpressed ARIP3 enhanced AR-dependent transactivation up to 4-fold, but the effect vanished gradually with increasing amounts of ARIP3 expression plasmid in COS-1 cells.)
- ran leads to ar (ARA24 interacting with AR from the DHT-treated LNCaP cells)
- BRCA1 leads to ar (DHT induces interaction of AR with BRCA1 in prostate cancer DU145 and PC-3 cells .)
- rela leads to ar (Testosterone induces the between Androgen Receptor and RELA in COS-1 cells.)
- runx2a leads to ar (Stimulation with DHT induces the interaction of DNA binding domain of AR with PST and RUNT domians of RUNX2 in MC3T3-E1 and PC3 cells. AR abrogates RUNX2 its recruitment to DNA.)
- kat7b leads to ar (DHT induces the interaction between AR and HBO1 in CV-1 and PC-3 cells.)
- ncoa1 leads to ar (SRC-1 and TIF2 forms a complex and interacts with AR in LNCaP and androgen independent CDC2 cells.)
- ube3a leads to ar (Stimulation with R1881 induces interaction between E6-AP and androgen receptor in prostrate cancer cell lines.)
- pias1a leads to ar (Stimulation with Androgen indices the interaction of iDNA binding domain of Androgen receptor interacts with LXXLL motifs of PIAS1 in COS-1 cells. PIAS1 acts as both coactivator and repressor of androgen receptor.)
- smad3a leads to ar (Stimulation with Androgen induces the interaction of SmAD3 withLB domina of AR in LNCaP cells. SmAD3 acts as both coactivator and repressor of AR.)
- smad3a -> hp RNA (transcription/translation) (SMAD3 which acts both coactivator and repressor of AR induces the expression of PSA in LNCaP cells.)
- rnf6 leads to ar (RNF6 ubiquitinates AR at Lys-846 and Lys-848 in CWR-R1, LNCaP and COS-1 cells.)
- rnf6 -> RLN1 (transcription/translation) (dashed line; RNF6, an coactivator of AR induces the expression of RLN1.)
- rnf6 -> bmf2 RNA (transcription/translation) (this step -> plpp1a RNA (transcription/translation); dashed line)
- pak6a leads to ar (Stimulation with androgen induces the interaction PAK6 with DB and LB domain of AR in CV1 cells. PAK6 is an activator of AR.)
- sin3ab leads to hdac1 (DHT induces the interaction between TGIF and SIN3A and HDAC1 in CV1 cells.This complex suppresses AR transactivation.)
- PIAS3 leads to ar (DHT stimulation induces the interaction of PIAS3 with AR in LNCaP cells. PIAS3 acts as both activator and repressor of AR.)
- CABZ01090361.1 leads to ar (Stimulation with Androgen induces the interaction of SP1 with AR in LNCaP-FGC and SK-N-BE(2)-C cells.)
- CABZ01090361.1 -> cdkn1a RNA (transcription/translation) (Stimulation with Androgen induces the interaction of SP1 with AR which results in the induction of p21 transcription in SK-N-BE(2)-C tumor cells.)
- stat3 leads to ar (DHT induces the interaction between Androgen receptor and STAT3 in LNCaP cells.)

Also drawn, without a connecting line: rac1a {GTP}

Gene products (81): kdm1a, bmf2, sirt1, smarce1, rnf6, nr2c2, rad9a, psmc3ip, smad4a, fkbp4, ncor2, pias1a, sumo1, ar, runx2a, rac1a, prdx1, kat2b, cdc42, ncor1, stat3, rock1, LOC571431, hdac1, pik3r2, creb1b, rln1, foxo1b, kat7b, sin3ab, rb1, chico, carm1, patz1, tgif1, hp, plpp1a, ncoa3, znf318, smad3a, park7, zmiz1b, cdkn1a, efcab6, daxx, rela, bag1, limk2, mdm2, stub1, CABZ01090361.1, rock2a, ptk2ab, pak6, ube3a, nr0b2b, cav1, src, ncoa1, ran, LOC558876, pias4b, flna, ep300b, ctnnb2, rack1, calr, pik3r1, LO018430.2, ptenb, ube2ia, pias2, ccnd1, fhl2a, crebbpa, ncoa4, jun, ncoa2, gsk3ba, ccne1, rnf4

Diagram labels: Legend; Protein; mRNA; Enzyme complex; Protein - protein dissociation; Leads to through unknown mechanism; Negative regulation of gene expression; Auto catalysis; Demethylation; Palmitoylation; Proteolytic cleavage; Induced catalysis; Induced activation; Small molecule; Molecule; Translocation; Plasma membrane; Cytoplasm; Negative regulators; Positive regulators; Extracellular; Endosome; Endoplasmic reticulum; Golgi apparatus; Mitochondrion; Nucleus
Notes on components:
- ptk2ab {P}: DHT and testosterone induces phosphorylation of FAK in LNCaP cells.
References:
- Kandasamy K et al. (2010) NetPath: a public resource of curated signal transduction pathways. Genome Biol. PMID 20067622